FMN biosynthesis in Burkholderia diffusa

Class: Cofactor biosynthesis. Proteins placed by automatic annotation (unreviewed entries).

Sub-pathway: FMN from riboflavin (ATP route)
Step 1 of 1: riboflavin kinase (EC 2.7.1.26); FAD synthase (EC 2.7.7.2). Genes: BDI24065_05687 (A0A6P2QCA4)
  riboflavin + ATP = FMN + ADP + H(+) [RHEA:14357]
  FMN + ATP + H(+) = FAD + diphosphate [RHEA:17237]
